Organism: Beta vulgaris subsp. vulgaris
Source: MapMan bin assignment (MapMan store resource 534)

O-galactosyltransferase (4):
bv8_187880_ztwo, bv3_059710_nwtm, bv6_154980_srnw, bv5_115720_cxkf

Subgroup 2 (3):
bv2_030750_hhra, bv3_052660_djiu, bv5_099480_gnes

MapMan bin: Cell wall organisation > cell wall proteins > hydroxyproline-rich glycoprotein activities > arabinogalactan-protein activities > arabinogalactan protein glycosylation
Identifier: 21.4.1.1.5
Parent bin: Cell wall organisation > cell wall proteins > hydroxyproline-rich glycoprotein activities > arabinogalactan-protein activities
Child terms with annotated genes: Cell wall organisation > cell wall proteins > hydroxyproline-rich glycoprotein activities > arabinogalactan-protein activities > arabinogalactan protein glycosylation > hydroxyproline O-galactosyltransferase (GALT) (4); Cell wall organisation > cell wall proteins > hydroxyproline-rich glycoprotein activities > arabinogalactan-protein activities > arabinogalactan protein glycosylation > hydroxyproline-O-galactosyltransferase (HPGT) (3)
